A KEGG organism pathway
Organism: Cellulomonas sp. H30R-01 (Prokaryotes > Bacteria > Actinomycetota > Cellulomonas)
The steps and any description are KEGG's general ones. This genome's genes are matched to them by orthology.

[Reaction sequence 1]
(1) L-Aspartate => 4-Phospho-L-aspartate. ATP + L-Aspartate <=> ADP + 4-Phospho-L-aspartate (R00480, EC 2.7.2.4). Catalysed by aspartate kinase: GXP71_14325.
(2) 4-Phospho-L-aspartate => L-Aspartate 4-semialdehyde. L-Aspartate 4-semialdehyde + Orthophosphate + NADP+ <=> 4-Phospho-L-aspartate + NADPH + H+ (R02291, EC 1.2.1.11). Catalysed by aspartate-semialdehyde dehydrogenase: GXP71_14320.
(3) L-Aspartate 4-semialdehyde => (2S,4S)-4-Hydroxy-2,3,4,5-tetrahydrodipicolinate. L-Aspartate 4-semialdehyde + Pyruvate <=> (2S,4S)-4-Hydroxy-2,3,4,5-tetrahydrodipicolinate + H2O (R10147, EC 4.3.3.7). Catalysed by 4-hydroxy-tetrahydrodipicolinate synthase: dapA (GXP71_04530), GXP71_05495.
(4) (2S,4S)-4-Hydroxy-2,3,4,5-tetrahydrodipicolinate => 2,3,4,5-Tetrahydrodipicolinate. 2,3,4,5-Tetrahydrodipicolinate + NAD+ + H2O <=> (2S,4S)-4-Hydroxy-2,3,4,5-tetrahydrodipicolinate + NADH + H+ (R04198, EC 1.17.1.8). Catalysed by 4-hydroxy-tetrahydrodipicolinate reductase: GXP71_04495. Alternatively: 2,3,4,5-Tetrahydrodipicolinate + NADP+ + H2O <=> (2S,4S)-4-Hydroxy-2,3,4,5-tetrahydrodipicolinate + NADPH + H+ (R04199, EC 1.17.1.8). Catalysed by 4-hydroxy-tetrahydrodipicolinate reductase: GXP71_04495.
(5) 2,3,4,5-Tetrahydrodipicolinate => N-Succinyl-2-L-amino-6-oxoheptanedioate. Succinyl-CoA + 2,3,4,5-Tetrahydrodipicolinate + H2O <=> CoA + N-Succinyl-2-L-amino-6-oxoheptanedioate (R04365, EC 2.3.1.117). Catalysed by 2,3,4,5-tetrahydropyridine-2,6-dicarboxylate N-succinyltransferase: dapD (GXP71_01385).
(6) N-Succinyl-2-L-amino-6-oxoheptanedioate <=> N-Succinyl-LL-2,6-diaminoheptanedioate. N-Succinyl-LL-2,6-diaminoheptanedioate + 2-Oxoglutarate <=> N-Succinyl-2-L-amino-6-oxoheptanedioate + L-Glutamate (R04475, EC 2.6.1.17). Catalysed by acetylornithine/N-succinyldiaminopimelate aminotransferase: GXP71_05110; N-succinyldiaminopimelate aminotransferase: GXP71_01655.
(7) N-Succinyl-LL-2,6-diaminoheptanedioate => LL-2,6-Diaminoheptanedioate. N-Succinyl-LL-2,6-diaminoheptanedioate + H2O <=> Succinate + LL-2,6-Diaminoheptanedioate (R02734, EC 3.5.1.18). Catalysed by succinyl-diaminopimelate desuccinylase: GXP71_01390.
(8) LL-2,6-Diaminoheptanedioate <=> meso-2,6-Diaminoheptanedioate (R02735, EC 5.1.1.7). Catalysed by diaminopimelate epimerase: GXP71_04690.
(9) meso-2,6-Diaminoheptanedioate => L-Lysine. meso-2,6-Diaminoheptanedioate <=> L-Lysine + CO2 (R00451, EC 4.1.1.20). Catalysed by diaminopimelate decarboxylase: lysA (GXP71_01775).

[Further reactions]
- 2-Oxoadipate <=> L-2-Aminoadipate. L-2-Aminoadipate + 2-Oxoglutarate <=> 2-Oxoadipate + L-Glutamate (R01939, EC 2.6.1.39). Catalysed by 2-aminoadipate transaminase: GXP71_09215, GXP71_16565.
- meso-2,6-Diaminoheptanedioate => UDP-N-acetylmuramoyl-L-alanyl-gamma-D-glutamyl-meso-2,6-diaminopimelate. ATP + UDP-N-acetylmuramoyl-L-alanyl-D-glutamate + meso-2,6-Diaminoheptanedioate <=> ADP + Orthophosphate + UDP-N-acetylmuramoyl-L-alanyl-gamma-D-glutamyl-meso-2,6-diaminopimelate (R02788, EC 6.3.2.13). Catalysed by UDP-N-acetylmuramoyl-L-alanyl-D-glutamate--2,6-diaminopimelate ligase: GXP71_04845.
- UDP-N-acetylmuramoyl-L-alanyl-gamma-D-glutamyl-meso-2,6-diaminopimelate => UDP-N-acetylmuramoyl-L-alanyl-D-glutamyl-6-carboxy-L-lysyl-D-alanyl-D-alanine. ATP + UDP-N-acetylmuramoyl-L-alanyl-gamma-D-glutamyl-meso-2,6-diaminopimelate + D-Alanyl-D-alanine <=> ADP + Orthophosphate + UDP-N-acetylmuramoyl-L-alanyl-D-glutamyl-6-carboxy-L-lysyl-D-alanyl-D-alanine (R04617, EC 6.3.2.10). Catalysed by UDP-N-acetylmuramoyl-tripeptide--D-alanyl-D-alanine ligase: GXP71_04850.
- L-Homoserine <=> L-Aspartate 4-semialdehyde. L-Homoserine + NAD+ <=> L-Aspartate 4-semialdehyde + NADH + H+ (R01773, EC 1.1.1.3). Catalysed by homoserine dehydrogenase: GXP71_01780.
- L-Homoserine <=> L-Aspartate 4-semialdehyde. L-Homoserine + NADP+ <=> L-Aspartate 4-semialdehyde + NADPH + H+ (R01775, EC 1.1.1.3). Catalysed by homoserine dehydrogenase: GXP71_01780.

This pathway is Lysine biosynthesis - Cellulomonas sp. H30R-01.
KEGG pathway celh00300
Class: Metabolism > Amino acid metabolism

[Modules complete in this genome]
- Lysine biosynthesis, succinyl-DAP pathway, aspartate => lysine (M00016)
